CTP biosynthesis via salvage pathway in Rosa chinensis

Class: Pyrimidine metabolism. Proteins placed by automatic annotation (unreviewed entries).

Sub-pathway: CTP from cytidine
Step 1 of 3: uridine/cytidine kinase (EC 2.7.1.48). Genes: RchiOBHm_Chr2g0173421 (A0A2P6S5W4)
  uridine + ATP = UMP + ADP + H(+) [RHEA:16825]
  cytidine + ATP = CMP + ADP + H(+) [RHEA:24674]
Step 1 of 3: uridine/cytidine kinase (EC 2.7.1.48). Genes: RchiOBHm_Chr5g0075381 (A0A2P6QLG4), RchiOBHm_Chr2g0143071 (A0A2P6RY13), RchiOBHm_Chr2g0175311 (A0A2P6S6C6)
  cytidine + ATP = CMP + ADP + H(+) [RHEA:24674]
  uridine + ATP = UMP + ADP + H(+) [RHEA:16825]
